# Cellular respiration > oxidative phosphorylation > cytochrome c oxidase complex > core components > component COX5b

Organism: Chara braunii
Source: MapMan bin assignment (PLAZA 5.0)

Genes assigned to this bin (2):
- CBR_g5756
- CBR_g30236

Identifier: 2.4.5.1.4
Parent bin: Cellular respiration > oxidative phosphorylation > cytochrome c oxidase complex > core components
